Glycerophospholipid metabolism in Paeniclostridium sordellii SSCC33587 (part 2 of 2)
Subsystem of AGORA2 Paeniclostridium sordellii SSCC33587, a genome-scale metabolic model of Paeniclostridium sordellii SSCC33587, version 2.01. It holds 148 reactions and 20 genes.
Reactions are grouped by the subsystem they have in other AGORA2 strains.

- CDP-1,2-dianteisoheptadecanoylglycerol (14-methyl-hexadecanoyl, anteiso-C17) + L-serine -> CMP + H+ + Phosphatidylserine (14-methyl-hexadecanoyl, anteiso-C17) in the cytoplasm. anteisoheptadecanoyl-CDPdiacylglycerol-serine O-phosphatidyltransferase (EC 2.7.8.8), no gene assigned.
- H+ + Phosphatidylserine (14-methyl-hexadecanoyl, anteiso-C17) -> CO2 + Phosphatidylethanolamine (14-methyl-hexadecanoyl, anteiso-C17) in the cytoplasm. anteisoheptadecanoyl-phosphatidylserine decarboxylase (EC 4.1.1.65), no gene assigned.
- Glycerol 3-phosphate + H+ + fa1coa,Iso-C14:0 CoA Isotetradecanoyl-CoA -> 1-isotetradecanoyl-sn-glycerol 3-phosphate (12-methyl-tridecanoyl, iso-C14) + CoA in the cytoplasm. isotetradecanoyl-glycerol-3-phosphate O-acyltransferase (EC 2.3.1.15), encoded by Paeniclostridium_sordellii_SSCC33587__.RAST.CDS.2139 and Paeniclostridium_sordellii_SSCC33587__.RAST.CDS.2086.
- 1-isotetradecanoyl-sn-glycerol 3-phosphate (12-methyl-tridecanoyl, iso-C14) + fa1coa,Iso-C14:0 CoA Isotetradecanoyl-CoA -> CoA + H+ + 1,2-diisotetradecanoyl-sn-glycerol 3-phosphate (12-methyl-tridecanoyl, iso-C14) in the cytoplasm. isotetradecanoyl-1-acylglycerol-3-phosphate O-acyltransferase (EC 2.3.1.51), encoded by Paeniclostridium_sordellii_SSCC33587__.RAST.CDS.1506 or Paeniclostridium_sordellii_SSCC33587__.RAST.CDS.1472.
- CTP + H+ + 1,2-diisotetradecanoyl-sn-glycerol 3-phosphate (12-methyl-tridecanoyl, iso-C14) -> CDP-1,2-diisotetradecanoylglycerol (12-methyl-tridecanoyl, iso-C14) + Diphosphate in the cytoplasm. isotetradecanoyl-phosphatidate cytidylyltransferase (EC 2.7.7.41), encoded by Paeniclostridium_sordellii_SSCC33587__.RAST.CDS.2463.
- CDP-1,2-diisotetradecanoylglycerol (12-methyl-tridecanoyl, iso-C14) + Glycerol 3-phosphate -> CMP + H+ + Phosphatidylglycerophosphate (12-methyltridecanoyl, iso-C14) in the cytoplasm. isotetradecanoyl-CDPdiacylglycerolsn-glycerol-3-phosphate 3-phosphatidyltransferase (EC 2.7.8.5), encoded by Paeniclostridium_sordellii_SSCC33587__.RAST.CDS.2450 or Paeniclostridium_sordellii_SSCC33587__.RAST.CDS.409.
- Glycerol 3-phosphate + H+ + fa3coa,Iso-C15:0 CoA Isopentadecanoyl-CoA -> 1-isopentadecanoyl-sn-glycerol 3-phosphate (13-methyl-tetradecanoyl, iso-C15) + CoA in the cytoplasm. isopentadecanoyl-glycerol-3-phosphate O-acyltransferase (EC 2.3.1.15), encoded by Paeniclostridium_sordellii_SSCC33587__.RAST.CDS.2139 and Paeniclostridium_sordellii_SSCC33587__.RAST.CDS.2086.
- 1-isopentadecanoyl-sn-glycerol 3-phosphate (13-methyl-tetradecanoyl, iso-C15) + fa3coa,Iso-C15:0 CoA Isopentadecanoyl-CoA -> CoA + H+ + 1,2-diisopentadecanoyl-sn-glycerol 3-phosphate (13-methyl-tetradecanoyl, iso-C15) in the cytoplasm. isopentadecanoyl-1-acylglycerol-3-phosphate O-acyltransferase (EC 2.3.1.51), encoded by Paeniclostridium_sordellii_SSCC33587__.RAST.CDS.1506 or Paeniclostridium_sordellii_SSCC33587__.RAST.CDS.1472.
- CTP + H+ + 1,2-diisopentadecanoyl-sn-glycerol 3-phosphate (13-methyl-tetradecanoyl, iso-C15) -> CDP-1,2-diisopentadecanoylglycerol (13-methyl-tetradecanoyl, iso-C15) + Diphosphate in the cytoplasm. isopentadecanoyl-phosphatidate cytidylyltransferase (EC 2.7.7.41), encoded by Paeniclostridium_sordellii_SSCC33587__.RAST.CDS.2463.
- CDP-1,2-diisopentadecanoylglycerol (13-methyl-tetradecanoyl, iso-C15) + Glycerol 3-phosphate -> CMP + H+ + Phosphatidylglycerophosphate (13-methyltetradecanoyl, iso-C15) in the cytoplasm. isopentadecanoyl-CDPdiacylglycerolsn-glycerol-3-phosphate 3-phosphatidyltransferase (EC 2.7.8.5), encoded by Paeniclostridium_sordellii_SSCC33587__.RAST.CDS.2450 or Paeniclostridium_sordellii_SSCC33587__.RAST.CDS.409.
- Glycerol 3-phosphate + H+ + fa6coa,Iso-C16:0 CoA Isohexadecanoyl-CoA -> 1-isohexadecanoyl-sn-glycerol 3-phosphate (14-methyl-pentadecanoyl, iso-C16) + CoA in the cytoplasm. isohexadecanoyl-glycerol-3-phosphate O-acyltransferase (EC 2.3.1.15), encoded by Paeniclostridium_sordellii_SSCC33587__.RAST.CDS.2139 and Paeniclostridium_sordellii_SSCC33587__.RAST.CDS.2086.
- 1-isohexadecanoyl-sn-glycerol 3-phosphate (14-methyl-pentadecanoyl, iso-C16) + fa6coa,Iso-C16:0 CoA Isohexadecanoyl-CoA -> CoA + H+ + 1,2-diisohexadecanoyl-sn-glycerol 3-phosphate (14-methyl-pentadecanoyl, iso-C16) in the cytoplasm. isohexadecanoyl-1-acylglycerol-3-phosphate O-acyltransferase (EC 2.3.1.51), encoded by Paeniclostridium_sordellii_SSCC33587__.RAST.CDS.1506 or Paeniclostridium_sordellii_SSCC33587__.RAST.CDS.1472.
- CTP + H+ + 1,2-diisohexadecanoyl-sn-glycerol 3-phosphate (14-methyl-pentadecanoyl, iso-C16) -> CDP-1,2-diisohexadecanoylglycerol (14-methyl-pentadecanoyl, iso-C16) + Diphosphate in the cytoplasm. isohexadecanoyl-phosphatidate cytidylyltransferase (EC 2.7.7.41), encoded by Paeniclostridium_sordellii_SSCC33587__.RAST.CDS.2463.
- CDP-1,2-diisohexadecanoylglycerol (14-methyl-pentadecanoyl, iso-C16) + Glycerol 3-phosphate -> CMP + H+ + Phosphatidylglycerophosphate (14-methylpentadecanoyl, iso-C16) in the cytoplasm. isohexadecanoyl-CDPdiacylglycerolsn-glycerol-3-phosphate 3-phosphatidyltransferase (EC 2.7.8.5), encoded by Paeniclostridium_sordellii_SSCC33587__.RAST.CDS.409 or Paeniclostridium_sordellii_SSCC33587__.RAST.CDS.2450.
- Glycerol 3-phosphate + fa11coa, Iso-C17:0 CoA Isoheptadecanoyl-CoA -> 1-isoheptadecanoyl-sn-glycerol 3-phosphate (15-methyl-hexadecanoyl, iso-C17) + CoA in the cytoplasm. isoheptadecanoyl-glycerol-3-phosphate O-acyltransferase (EC 2.3.1.15), encoded by Paeniclostridium_sordellii_SSCC33587__.RAST.CDS.2086 and Paeniclostridium_sordellii_SSCC33587__.RAST.CDS.2139.
- 1-isoheptadecanoyl-sn-glycerol 3-phosphate (15-methyl-hexadecanoyl, iso-C17) + fa11coa, Iso-C17:0 CoA Isoheptadecanoyl-CoA -> CoA + 1,2-diisoheptadecanoyl-sn-glycerol 3-phosphate (15-methyl-hexadecanoyl, iso-C17) in the cytoplasm. isoheptadecanoyl-1-acylglycerol-3-phosphate O-acyltransferase (EC 2.3.1.51), encoded by Paeniclostridium_sordellii_SSCC33587__.RAST.CDS.1472 or Paeniclostridium_sordellii_SSCC33587__.RAST.CDS.1506.
- CTP + H+ + 1,2-diisoheptadecanoyl-sn-glycerol 3-phosphate (15-methyl-hexadecanoyl, iso-C17) -> CDP-1,2-diisoheptadecanoylglycerol (15-methyl-hexadecanoyl, iso-C17) + Diphosphate in the cytoplasm. isoheptadecanoyl-phosphatidate cytidylyltransferase (EC 2.7.7.41), encoded by Paeniclostridium_sordellii_SSCC33587__.RAST.CDS.2463.
- CDP-1,2-diisoheptadecanoylglycerol (15-methyl-hexadecanoyl, iso-C17) + Glycerol 3-phosphate -> CMP + H+ + Phosphatidylglycerophosphate (15-methyl-hexadecanoyl, iso-C17) in the cytoplasm. isoheptadecanoyl-CDPdiacylglycerolsn-glycerol-3-phosphate 3-phosphatidyltransferase (EC 2.7.8.5), encoded by Paeniclostridium_sordellii_SSCC33587__.RAST.CDS.409 or Paeniclostridium_sordellii_SSCC33587__.RAST.CDS.2450.
- H2O + Phosphatidylglycerophosphate (15-methyl-hexadecanoyl, iso-C17) -> Phosphatidylglycerol (15-methyl-hexadecanoyl, iso-C17) + phosphate in the cytoplasm. isoheptadecanoyl-Phosphatidylglycerophosphate phosphohydrolase (EC 3.1.3.27), no gene assigned.
- CDP-1,2-diisoheptadecanoylglycerol (15-methyl-hexadecanoyl, iso-C17) + L-serine -> CMP + H+ + Phosphatidylserine (15-methyl-hexadecanoyl, iso-C17) in the cytoplasm. isoheptadecanoyl-CDPdiacylglycerol-serine O-phosphatidyltransferase (EC 2.7.8.8), no gene assigned.
- H+ + Phosphatidylserine (15-methyl-hexadecanoyl, iso-C17) -> CO2 + Phosphatidylethanolamine (15-methyl-hexadecanoyl, iso-C17) in the cytoplasm. isoheptadecanoyl-phosphatidylserine decarboxylase (EC 4.1.1.65), no gene assigned.
- CTP + Glycerol 3-phosphate + H+ -> CDPglycerol + Diphosphate in the cytoplasm. glycerol-3-phosphate cytidylyltransferase (EC 2.7.7.39), no gene assigned.
- Glycerol 3-phosphate + NADP+ -> Dihydroxyacetone phosphate + H+ + NADPH in the cytoplasm. glycerol-3-phosphate dehydrogenase (NADP) (EC 1.1.1.94), encoded by Paeniclostridium_sordellii_SSCC33587__.RAST.CDS.2087 or Paeniclostridium_sordellii_SSCC33587__.RAST.CDS.385.
- CDP-1,2-dioctadecanoylglycerol + L-serine -> CMP + H+ + phosphatidylserine (dioctadecanoyl, n-C18:0) in the cytoplasm. Phosphatidylserine syntase (n-C18:0) (EC 2.7.8.8), no gene assigned.
- H+ + phosphatidylserine (dioctadecanoyl, n-C18:0) -> CO2 + phosphatidylethanolamine (dioctadecanoyl, n-C18:0) in the cytoplasm. Phosphatidylserine decarboxylase (n-C18:0) (EC 4.1.1.65), no gene assigned.
- Acetyl-CoA + H2O + 2,3,4,5-Tetrahydrodipicolinate <-> N Acetyl L 2 amino 6 oxopimelate + CoA in the cytoplasm. apolipoprotein N acyl transferase (EC 2.3.1.-), encoded by Paeniclostridium_sordellii_SSCC33587__.RAST.CDS.537.
- ATP + CoA + Pimelate -> AMP + Pimeloyl-CoA + Diphosphate in the cytoplasm. 6-carboxyhexanoate-CoA ligase (EC 6.2.1.14), encoded by Paeniclostridium_sordellii_SSCC33587__.RAST.CDS.2598.
- 1,2-Diacyl-sn-glycerol (didodecanoyl, n-C12:0) + ATP -> ADP + H+ + 1,2-didodecanoyl-sn-glycerol 3-phosphate in the cytoplasm. diacylglycerol kinase (n-C12:0) (EC 2.7.1.107), encoded by Paeniclostridium_sordellii_SSCC33587__.RAST.CDS.267.
- 1,2-Diacyl-sn-glycerol (ditetradecanoyl, n-C14:0) + ATP -> ADP + H+ + 1,2-ditetradecanoyl-sn-glycerol 3-phosphate in the cytoplasm. diacylglycerol kinase (n-C14:0) (EC 2.7.1.107), encoded by Paeniclostridium_sordellii_SSCC33587__.RAST.CDS.267.
- 1,2-Diacyl-sn-glycerol (ditetradec-7-enoyl, n-C14:1) + ATP -> ADP + H+ + 1,2-ditetradec-7-enoyl-sn-glycerol 3-phosphate in the cytoplasm. diacylglycerol kinase (n-C14:1) (EC 2.7.1.107), encoded by Paeniclostridium_sordellii_SSCC33587__.RAST.CDS.267.
- 1,2-Diacyl-sn-glycerol (dihexadecanoyl, n-C16:0) + ATP -> ADP + H+ + 1,2-dihexadecanoyl-sn-glycerol 3-phosphate in the cytoplasm. diacylglycerol kinase (n-C16:0) (EC 2.7.1.107), encoded by Paeniclostridium_sordellii_SSCC33587__.RAST.CDS.267.
- 1,2-Diacyl-sn-glycerol (dihexadec-9-enoyl, n-C16:1) + ATP -> ADP + H+ + 1,2-dihexadec-9-enoyl-sn-glycerol 3-phosphate in the cytoplasm. diacylglycerol kinase (n-C16:1) (EC 2.7.1.107), encoded by Paeniclostridium_sordellii_SSCC33587__.RAST.CDS.267.
- 1,2-Diacyl-sn-glycerol (dioctadecanoyl, n-C18:0) + ATP -> ADP + H+ + 1,2-dioctadecanoyl-sn-glycerol 3-phosphate in the cytoplasm. diacylglycerol kinase (n-C18:0) (EC 2.7.1.107), encoded by Paeniclostridium_sordellii_SSCC33587__.RAST.CDS.267.
- 1,2-Diacyl-sn-glycerol (dioctadec-11-enoyl, n-C18:1) + ATP -> ADP + H+ + 1,2-dioctadec-11-enoyl-sn-glycerol 3-phosphate in the cytoplasm. diacylglycerol kinase (n-C18:1) (EC 2.7.1.107), encoded by Paeniclostridium_sordellii_SSCC33587__.RAST.CDS.267.
- 1,2-Dianteisoheptadecanoyl-sn-glycerol + ATP -> ADP + H+ + 1,2-dianteisoheptadecanoyl-sn-glycerol 3-phosphate (14-methyl-hexadecanoyl, anteiso-C17) in the cytoplasm. anteisoheptadecanoyl-Diacylglycerol kinase (EC 2.7.1.107), encoded by Paeniclostridium_sordellii_SSCC33587__.RAST.CDS.267.
- 1,2-Dianteisopentadecanoyl-sn-glycerol + ATP -> ADP + H+ + 1,2-dianteisopentadecanoyl-sn-glycerol 3-phosphate (12-methyl-tetradecanoyl, anteiso-C15) in the cytoplasm. anteisopentadecanoyl-Diacylglycerol kinase (EC 2.7.1.107), encoded by Paeniclostridium_sordellii_SSCC33587__.RAST.CDS.267.
- 1,2-Diisoheptadecanoyl-sn-glycerol + ATP -> ADP + H+ + 1,2-diisoheptadecanoyl-sn-glycerol 3-phosphate (15-methyl-hexadecanoyl, iso-C17) in the cytoplasm. isoheptadecanoyl-Diacylglycerol kinase (EC 2.7.1.107), encoded by Paeniclostridium_sordellii_SSCC33587__.RAST.CDS.267.
- 1,2-Diisohexadecanoyl-sn-glycerol + ATP -> ADP + H+ + 1,2-diisohexadecanoyl-sn-glycerol 3-phosphate (14-methyl-pentadecanoyl, iso-C16) in the cytoplasm. isohexadecanoyl-Diacylglycerol kinase (EC 2.7.1.107), encoded by Paeniclostridium_sordellii_SSCC33587__.RAST.CDS.267.
- 1,2-Diisopentadecanoyl-sn-glycerol + ATP -> ADP + H+ + 1,2-diisopentadecanoyl-sn-glycerol 3-phosphate (13-methyl-tetradecanoyl, iso-C15) in the cytoplasm. isopentadecanoyl-Diacylglycerol kinase (EC 2.7.1.107), encoded by Paeniclostridium_sordellii_SSCC33587__.RAST.CDS.267.
- 1,2-Diisotetradecanoyl-sn-glycerol + ATP -> ADP + H+ + 1,2-diisotetradecanoyl-sn-glycerol 3-phosphate (12-methyl-tridecanoyl, iso-C14) in the cytoplasm. isotetradecanoyl-Diacylglycerol kinase (EC 2.7.1.107), encoded by Paeniclostridium_sordellii_SSCC33587__.RAST.CDS.267.
- 1-Acyl-sn-glycero-3-phosphoethanolamine (n-C12:0) + H2O -> laurate + sn-Glycero-3-phosphoethanolamine + H+ in the cytoplasm. Lysophospholipase L1 (2-acylglycerophosphoethanolamine, n-C12:0) (EC 3.1.1.5), encoded by Paeniclostridium_sordellii_SSCC33587__.RAST.CDS.1763.
- 1-Acyl-sn-glycero-3-phosphoethanolamine (n-C14:0) + H2O -> sn-Glycero-3-phosphoethanolamine + H+ + tetradecanoate (n-C14:0) in the cytoplasm. Lysophospholipase L1 (2-acylglycerophosphoethanolamine, n-C14:0) (EC 3.1.1.5), encoded by Paeniclostridium_sordellii_SSCC33587__.RAST.CDS.1763.
- 1-Acyl-sn-glycero-3-phosphoethanolamine (n-C14:1) + H2O -> sn-Glycero-3-phosphoethanolamine + H+ + tetradecenoate (n-C14:1) in the cytoplasm. Lysophospholipase L1 (2-acylglycerophosphoethanolamine, n-C14:1) (EC 3.1.1.5), encoded by Paeniclostridium_sordellii_SSCC33587__.RAST.CDS.1763.
- 1-Acyl-sn-glycero-3-phosphoethanolamine (n-C16:0) + H2O -> sn-Glycero-3-phosphoethanolamine + H+ + Hexadecanoate (n-C16:0) in the cytoplasm. Lysophospholipase L1 (2-acylglycerophosphoethanolamine, n-C16:0) (EC 3.1.1.5), encoded by Paeniclostridium_sordellii_SSCC33587__.RAST.CDS.1763.
- 1-Acyl-sn-glycero-3-phosphoethanolamine (n-C16:1) + H2O -> sn-Glycero-3-phosphoethanolamine + H+ + Hexadecenoate (n-C16:1) in the cytoplasm. Lysophospholipase L1 (2-acylglycerophosphoethanolamine, n-C16:1) (EC 3.1.1.5), encoded by Paeniclostridium_sordellii_SSCC33587__.RAST.CDS.1763.
- 1-Acyl-sn-glycero-3-phosphoethanolamine (n-C18:0) + H2O -> sn-Glycero-3-phosphoethanolamine + H+ + octadecanoate (n-C18:0) in the cytoplasm. Lysophospholipase L1 (2-acylglycerophosphoethanolamine, n-C18:0) (EC 3.1.1.5), encoded by Paeniclostridium_sordellii_SSCC33587__.RAST.CDS.1763.
- 1-Acyl-sn-glycero-3-phosphoethanolamine (n-C18:1) + H2O -> sn-Glycero-3-phosphoethanolamine + H+ + octadecenoate (n-C18:1) in the cytoplasm. Lysophospholipase L1 (2-acylglycerophosphoethanolamine, n-C18:1) (EC 3.1.1.5), encoded by Paeniclostridium_sordellii_SSCC33587__.RAST.CDS.1763.
- 1-Acyl-sn-glycero-3-phosphoglycerol (n-C12:0) + H2O -> laurate + Glycerophosphoglycerol + H+ in the cytoplasm. Lysophospholipase L1 (2-acylglycerophosphoglycerol, n-C12:0) (EC 3.1.1.5), encoded by Paeniclostridium_sordellii_SSCC33587__.RAST.CDS.1763.
- 1-Acyl-sn-glycero-3-phosphoglycerol (n-C14:0) + H2O -> Glycerophosphoglycerol + H+ + tetradecanoate (n-C14:0) in the cytoplasm. Lysophospholipase L1 (2-acylglycerophosphoglycerol, n-C14:0) (EC 3.1.1.5), encoded by Paeniclostridium_sordellii_SSCC33587__.RAST.CDS.1763.
- 1-Acyl-sn-glycero-3-phosphoglycerol (n-C14:1) + H2O -> Glycerophosphoglycerol + H+ + tetradecenoate (n-C14:1) in the cytoplasm. Lysophospholipase L1 (2-acylglycerophosphoglycerol, n-C14:1) (EC 3.1.1.5), encoded by Paeniclostridium_sordellii_SSCC33587__.RAST.CDS.1763.
- 1-Acyl-sn-glycero-3-phosphoglycerol (n-C16:0) + H2O -> Glycerophosphoglycerol + H+ + Hexadecanoate (n-C16:0) in the cytoplasm. Lysophospholipase L1 (2-acylglycerophosphoglycerol, n-C16:0) (EC 3.1.1.5), encoded by Paeniclostridium_sordellii_SSCC33587__.RAST.CDS.1763.
- 1-Acyl-sn-glycero-3-phosphoglycerol (n-C16:1) + H2O -> Glycerophosphoglycerol + H+ + Hexadecenoate (n-C16:1) in the cytoplasm. Lysophospholipase L1 (2-acylglycerophosphoglycerol, n-C16:1) (EC 3.1.1.5), encoded by Paeniclostridium_sordellii_SSCC33587__.RAST.CDS.1763.
- 1-Acyl-sn-glycero-3-phosphoglycerol (n-C18:0) + H2O -> Glycerophosphoglycerol + H+ + octadecanoate (n-C18:0) in the cytoplasm. Lysophospholipase L1 (2-acylglycerophosphoglycerol, n-C18:0) (EC 3.1.1.5), encoded by Paeniclostridium_sordellii_SSCC33587__.RAST.CDS.1763.
- 1-Acyl-sn-glycero-3-phosphoglycerol (n-C18:1) + H2O -> Glycerophosphoglycerol + H+ + octadecenoate (n-C18:1) in the cytoplasm. Lysophospholipase L1 (2-acylglycerophosphoglycerol, n-C18:1) (EC 3.1.1.5), encoded by Paeniclostridium_sordellii_SSCC33587__.RAST.CDS.1763.
- 2-dodecanoyl-sn-glycerol 3-phosphate + H2O -> laurate + Glycerol 3-phosphate + 2 H+ in the cytoplasm. Lysophospholipase L2 (2-acylglycerophosphotidate, n-C12:0) (EC 3.1.1.5), encoded by Paeniclostridium_sordellii_SSCC33587__.RAST.CDS.1763.
- 2-tetradecanoyl-sn-glycerol 3-phosphate + H2O -> Glycerol 3-phosphate + 2 H+ + tetradecanoate (n-C14:0) in the cytoplasm. Lysophospholipase L2 (2-acylglycerophosphotidate, n-C14:0) (EC 3.1.1.5), encoded by Paeniclostridium_sordellii_SSCC33587__.RAST.CDS.1763.
- 2-tetradec-7-enoyl-sn-glycerol 3-phosphate + H2O -> Glycerol 3-phosphate + 2 H+ + tetradecenoate (n-C14:1) in the cytoplasm. Lysophospholipase L2 (2-acylglycerophosphotidate, n-C14:1) (EC 3.1.1.5), encoded by Paeniclostridium_sordellii_SSCC33587__.RAST.CDS.1763.
- 2-hexadecanoyl-sn-glycerol 3-phosphate + H2O -> Glycerol 3-phosphate + 2 H+ + Hexadecanoate (n-C16:0) in the cytoplasm. Lysophospholipase L2 (2-acylglycerophosphotidate, n-C16:0) (EC 3.1.1.5), encoded by Paeniclostridium_sordellii_SSCC33587__.RAST.CDS.1763.
- 2-hexadec-9-enoyl-sn-glycerol 3-phosphate + H2O -> Glycerol 3-phosphate + 2 H+ + Hexadecenoate (n-C16:1) in the cytoplasm. Lysophospholipase L2 (2-acylglycerophosphotidate, n-C16:1) (EC 3.1.1.5), encoded by Paeniclostridium_sordellii_SSCC33587__.RAST.CDS.1763.
- 2-octadecanoyl-sn-glycerol 3-phosphate + H2O -> Glycerol 3-phosphate + 2 H+ + octadecanoate (n-C18:0) in the cytoplasm. Lysophospholipase L2 (2-acylglycerophosphotidate, n-C18:0) (EC 3.1.1.5), encoded by Paeniclostridium_sordellii_SSCC33587__.RAST.CDS.1763.
- 2-octadec-11-enoyl-sn-glycerol 3-phosphate + H2O -> Glycerol 3-phosphate + 2 H+ + octadecenoate (n-C18:1) in the cytoplasm. Lysophospholipase L2 (2-acylglycerophosphotidate, n-C18:1) (EC 3.1.1.5), encoded by Paeniclostridium_sordellii_SSCC33587__.RAST.CDS.1763.
- 2-Acyl-sn-glycero-3-phosphoethanolamine (n-C12:0) + H2O -> laurate + sn-Glycero-3-phosphoethanolamine + H+ in the cytoplasm. Lysophospholipase L2 (2-acylglycerophosphoethanolamine, n-C12:0) (EC 3.1.1.5), encoded by Paeniclostridium_sordellii_SSCC33587__.RAST.CDS.1763.
- 2-Acyl-sn-glycero-3-phosphoethanolamine (n-C14:0) + H2O -> sn-Glycero-3-phosphoethanolamine + H+ + tetradecanoate (n-C14:0) in the cytoplasm. Lysophospholipase L2 (2-acylglycerophosphoethanolamine, n-C14:0) (EC 3.1.1.5), encoded by Paeniclostridium_sordellii_SSCC33587__.RAST.CDS.1763.
- 2-Acyl-sn-glycero-3-phosphoethanolamine (n-C14:1) + H2O -> sn-Glycero-3-phosphoethanolamine + H+ + tetradecenoate (n-C14:1) in the cytoplasm. Lysophospholipase L2 (2-acylglycerophosphoethanolamine, n-C14:1) (EC 3.1.1.5), encoded by Paeniclostridium_sordellii_SSCC33587__.RAST.CDS.1763.
- 2-Acyl-sn-glycero-3-phosphoethanolamine (n-C16:0) + H2O -> sn-Glycero-3-phosphoethanolamine + H+ + Hexadecanoate (n-C16:0) in the cytoplasm. Lysophospholipase L2 (2-acylglycerophosphoethanolamine, n-C16:0) (EC 3.1.1.5), encoded by Paeniclostridium_sordellii_SSCC33587__.RAST.CDS.1763.
- 2-Acyl-sn-glycero-3-phosphoethanolamine (n-C16:1) + H2O -> sn-Glycero-3-phosphoethanolamine + H+ + Hexadecenoate (n-C16:1) in the cytoplasm. Lysophospholipase L2 (2-acylglycerophosphoethanolamine, n-C16:1) (EC 3.1.1.5), encoded by Paeniclostridium_sordellii_SSCC33587__.RAST.CDS.1763.
- 2-Acyl-sn-glycero-3-phosphoethanolamine (n-C18:0) + H2O -> sn-Glycero-3-phosphoethanolamine + H+ + octadecanoate (n-C18:0) in the cytoplasm. Lysophospholipase L2 (2-acylglycerophosphoethanolamine, n-C18:0) (EC 3.1.1.5), encoded by Paeniclostridium_sordellii_SSCC33587__.RAST.CDS.1763.
- 2-Acyl-sn-glycero-3-phosphoethanolamine (n-C18:1) + H2O -> sn-Glycero-3-phosphoethanolamine + H+ + octadecenoate (n-C18:1) in the cytoplasm. Lysophospholipase L2 (2-acylglycerophosphoethanolamine, n-C18:1) (EC 3.1.1.5), encoded by Paeniclostridium_sordellii_SSCC33587__.RAST.CDS.1763.
- 2-Acyl-sn-glycero-3-phosphoglycerol (n-C12:0) + H2O -> laurate + Glycerophosphoglycerol + H+ in the cytoplasm. Lysophospholipase L2 (2-acylglycerophosphoglycerol, n-C12:0) (EC 3.1.1.5), encoded by Paeniclostridium_sordellii_SSCC33587__.RAST.CDS.1763.
- 2-Acyl-sn-glycero-3-phosphoglycerol (n-C14:0) + H2O -> Glycerophosphoglycerol + H+ + tetradecanoate (n-C14:0) in the cytoplasm. Lysophospholipase L2 (2-acylglycerophosphoglycerol, n-C14:0) (EC 3.1.1.5), encoded by Paeniclostridium_sordellii_SSCC33587__.RAST.CDS.1763.
- 2-Acyl-sn-glycero-3-phosphoglycerol (n-C14:1) + H2O -> Glycerophosphoglycerol + H+ + tetradecenoate (n-C14:1) in the cytoplasm. Lysophospholipase L2 (2-acylglycerophosphoglycerol, n-C14:1) (EC 3.1.1.5), encoded by Paeniclostridium_sordellii_SSCC33587__.RAST.CDS.1763.
- 2-Acyl-sn-glycero-3-phosphoglycerol (n-C16:0) + H2O -> Glycerophosphoglycerol + H+ + Hexadecanoate (n-C16:0) in the cytoplasm. Lysophospholipase L2 (2-acylglycerophosphoglycerol, n-C16:0) (EC 3.1.1.5), encoded by Paeniclostridium_sordellii_SSCC33587__.RAST.CDS.1763.
- 2-Acyl-sn-glycero-3-phosphoglycerol (n-C16:1) + H2O -> Glycerophosphoglycerol + H+ + Hexadecenoate (n-C16:1) in the cytoplasm. Lysophospholipase L2 (2-acylglycerophosphoglycerol, n-C16:1) (EC 3.1.1.5), encoded by Paeniclostridium_sordellii_SSCC33587__.RAST.CDS.1763.
- 2-Acyl-sn-glycero-3-phosphoglycerol (n-C18:0) + H2O -> Glycerophosphoglycerol + H+ + octadecanoate (n-C18:0) in the cytoplasm. Lysophospholipase L2 (2-acylglycerophosphoglycerol, n-C18:0) (EC 3.1.1.5), encoded by Paeniclostridium_sordellii_SSCC33587__.RAST.CDS.1763.
- 2-Acyl-sn-glycero-3-phosphoglycerol (n-C18:1) + H2O -> Glycerophosphoglycerol + H+ + octadecenoate (n-C18:1) in the cytoplasm. Lysophospholipase L2 (2-acylglycerophosphoglycerol, n-C18:1) (EC 3.1.1.5), encoded by Paeniclostridium_sordellii_SSCC33587__.RAST.CDS.1763.